Organism: Fundidesulfovibrio magnetotacticus. Proteins placed by automatic annotation (unreviewed entries).

Member: enoyl-[acyl-carrier-protein] reductase (NADH) (EC 1.3.1.9). Genes: fabI (NNJEOMEG_03571, A0A6V8LTB0)
  a 2,3-saturated acyl-[ACP] + NAD(+) = a (2E)-enoyl-[ACP] + NADH + H(+) [RHEA:10240]
Member: beta-ketoacyl-[acyl-carrier-protein] synthase III (EC 2.3.1.180). Genes: fabH (NNJEOMEG_03486, A0A6V8LZG3)
  malonyl-[ACP] + acetyl-CoA + H(+) = 3-oxobutanoyl-[ACP] + CO2 + CoA [RHEA:12080]
Member: 3-oxoacyl-[acyl-carrier-protein] reductase (EC 1.1.1.100). Genes: fabG_3 (NNJEOMEG_03487, A0A6V8M026)
  a (3R)-hydroxyacyl-[ACP] + NADP(+) = a 3-oxoacyl-[ACP] + NADPH + H(+) [RHEA:17397]
Member: beta-ketoacyl-[acyl-carrier-protein] synthase I (EC 2.3.1.41); beta-ketoacyl-[acyl-carrier-protein] synthase II (EC 2.3.1.179). Genes: fabF (NNJEOMEG_03489, A0A6V8LYF5)
  a fatty acyl-[ACP] + malonyl-[ACP] + H(+) = a 3-oxoacyl-[ACP] + holo-[ACP] + CO2 [RHEA:22836]
  (9Z)-hexadecenoyl-[ACP] + malonyl-[ACP] + H(+) = 3-oxo-(11Z)-octadecenoyl-[ACP] + holo-[ACP] + CO2 [RHEA:55040]
Other members. Genes: acpP (NNJEOMEG_03488, A0A6V8LXL0)

Pathway: fatty acid biosynthesis (lipid metabolism) in Fundidesulfovibrio magnetotacticus.
